A KEGG organism pathway
Organism: Bradyrhizobium septentrionale (Prokaryotes > Bacteria > Alphaproteobacteria > Bradyrhizobium)
Genes are placed on KEGG's reference pathway by orthology. The organism may not use every step.

[Reaction sequence 1]
Step 1: Sulfate <=> Adenylyl sulfate. ATP + Sulfate <=> Diphosphate + Adenylyl sulfate (R00529, EC 2.7.7.4). Catalysed by bifunctional enzyme CysN/CysC: cysC (HAP48_0020060); sulfate adenylyltransferase subunit 2: cysD (HAP48_0005625), HAP48_0020065.
Step 2: Adenylyl sulfate => 3'-Phosphoadenylyl sulfate. ATP + Adenylyl sulfate <=> ADP + 3'-Phosphoadenylyl sulfate (R00509, EC 2.7.1.25). Catalysed by bifunctional enzyme CysN/CysC: cysC.
Step 3: 3'-Phosphoadenylyl sulfate => Sulfite. Thioredoxin + 3'-Phosphoadenylyl sulfate <=> Thioredoxin disulfide + Sulfite + Adenosine 3',5'-bisphosphate (R02021, EC 1.8.4.8). Catalysed by phosphoadenosine phosphosulfate reductase: HAP48_0020090.
Step 4: Sulfite <=> Hydrogen sulfide. Hydrogen sulfide + 3 NADP+ + 3 H2O <=> Sulfite + 3 NADPH + 3 H+ (R00858, EC 1.8.1.2). Catalysed by sulfite reductase (NADPH) flavoprotein alpha-component: HAP48_0027800; sulfite reductase (NADPH) hemoprotein beta-component: HAP48_0020080.

[Reaction sequence 2 (genes listed for only part of it)]
Step 1: S,S-Dimethyl-beta-propiothetin => 3-(Methylthio)propanoate. Reaction R10333. No gene is listed for this step.
Step 2: 3-(Methylthio)propanoate => 3-(Methylthio)propanoyl-CoA. ATP + 3-(Methylthio)propanoate + CoA <=> AMP + Diphosphate + 3-(Methylthio)propanoyl-CoA (R10820, EC 6.2.1.44). Catalysed by 3-(methylthio)propionyl---CoA ligase: HAP48_0028860, HAP48_0037795.
Step 3: 3-(Methylthio)propanoyl-CoA => 3-(Methylthio)acryloyl-CoA. 3-(Methylthio)propanoyl-CoA + Acceptor <=> 3-(Methylthio)acryloyl-CoA + Reduced acceptor (R11130, EC 1.3.99.41). Catalysed by 3-(methylsulfanyl)propanoyl-CoA dehydrogenase: HAP48_0019465, HAP48_0029065.
Step 4: 3-(Methylthio)acryloyl-CoA => Methanethiol + Acetaldehyde. 3-(Methylthio)acryloyl-CoA + 2 H2O <=> Acetaldehyde + Methanethiol + CoA + CO2 (R10936, EC 4.2.1.155). Catalysed by (methylthio)acryloyl-CoA hydratase: HAP48_0019025.

[Further reactions]
* L-Serine => O-Acetyl-L-serine. L-Serine + Acetyl-CoA <=> O-Acetyl-L-serine + CoA (R00586, EC 2.3.1.30). Catalysed by serine O-acetyltransferase: HAP48_0005515, HAP48_0008095, HAP48_0020935, cysE (HAP48_0045470).
* Thiosulfate => Sulfate. Thiosulfate + 5 H2O + 8 Ferricytochrome c <=> 2 Sulfate + 8 Ferrocytochrome c + 10 H+ (R10151). Catalysed by L-cysteine S-thiosulfotransferase: soxA (HAP48_0012970), soxA (HAP48_0029660); L-cysteine S-thiosulfotransferase: soxX (HAP48_0012955), soxX (HAP48_0029675); S-sulfosulfanyl-L-cysteine sulfohydrolase: soxB (HAP48_0012980); sulfane dehydrogenase subunit SoxC: soxC (HAP48_0034360); sulfur-oxidizing protein SoxY: soxY (HAP48_0012960), HAP48_0029670, HAP48_0048310; sulfur-oxidizing protein SoxZ: soxZ (HAP48_0012965), soxZ (HAP48_0029665); S-disulfanyl-L-cysteine oxidoreductase SoxD: HAP48_0034365.
* Hydrogen sulfide => Sulfur. Hydrogen sulfide + 2 Ferricytochrome c <=> Sulfur + 2 Ferrocytochrome c + 2 H+ (R09499, EC 1.8.2.3). Catalysed by sulfide dehydrogenase [flavocytochrome c] flavoprotein chain: HAP48_0029680.
* 3'-Phosphoadenylyl sulfate => Adenylyl sulfate. 3'-Phosphoadenylyl sulfate + H2O <=> Adenylyl sulfate + Orthophosphate (R00508, EC 3.1.3.7). Catalysed by 3'(2'), 5'-bisphosphate nucleotidase: cysQ (HAP48_0025820).
* Sulfite => Sulfate. Sulfite + H2O + 2 Ferricytochrome c <=> Sulfate + 2 Ferrocytochrome c + 2 H+ (R00528, EC 1.8.2.1). Catalysed by sulfite dehydrogenase (cytochrome) subunit B: HAP48_0025520; sulfite dehydrogenase (cytochrome) subunit A: HAP48_0025525.
* O-Succinyl-L-homoserine + Hydrogen sulfide => Succinate + L-Homocysteine. O-Succinyl-L-homoserine + Hydrogen sulfide <=> L-Homocysteine + Succinate (R01288, EC 2.5.1.-). Catalysed by O-succinylhomoserine sulfhydrylase: HAP48_0019165.
* Methanethiol => Hydrogen sulfide. Methanethiol + Oxygen + H2O <=> Hydrogen sulfide + Formaldehyde + Hydrogen peroxide (R01851, EC 1.8.3.4). Catalysed by methanethiol oxidase: HAP48_0029645.
* Methanethiol => Dimethyl sulfide. S-Adenosyl-L-methionine + Methanethiol <=> S-Adenosyl-L-homocysteine + Dimethyl sulfide (R11546, EC 2.1.1.334). Catalysed by methanethiol S-methyltransferase: HAP48_0048180.
* Thiosulfate => Sulfite. Thiosulfate + Cyanide ion <=> Sulfite + Thiocyanate (R01931, EC 2.8.1.1). Catalysed by thiosulfate/3-mercaptopyruvate sulfurtransferase: sseA (HAP48_0006585), HAP48_0017400, HAP48_0046350.
* L-Homoserine => O-Succinyl-L-homoserine. Succinyl-CoA + L-Homoserine <=> CoA + O-Succinyl-L-homoserine (R01777, EC 2.3.1.46). Catalysed by homoserine O-acetyltransferase/O-succinyltransferase: HAP48_0006500, HAP48_0007410, HAP48_0009025, HAP48_0010025, HAP48_0032680.
* Alkanesulfonate => Sulfite. Alkanesulfonate + Reduced FMN + Oxygen <=> Aldehyde + FMN + Sulfite + H2O (R07210, EC 1.14.14.5). Catalysed by alkanesulfonate monooxygenase: HAP48_0008070, ssuD (HAP48_0008460), HAP48_0017085, HAP48_0029420.
* Methanesulfonic acid => Sulfite. Methanesulfonic acid + Reduced FMN + Oxygen <=> FMN + Sulfite + H2O + Formaldehyde (R10206, EC 1.14.14.34, 1.14.14.5). Catalysed by alkanesulfonate monooxygenase: HAP48_0008070, ssuD, HAP48_0017085, HAP48_0029420.

[Other genes on the map]
* HAP48_0020095: sulfate ABC transporter substrate-binding protein [K23163]
* cysT (HAP48_0020100): sulfate ABC transporter permease subunit CysT [K02046]
* cysW (HAP48_0020105): sulfate ABC transporter permease subunit CysW [K02047]
* HAP48_0020110: sulfate ABC transporter ATP-binding protein [K02045; EC 7.3.2.3]
* HAP48_0025725: ABC transporter substrate-binding protein [K15551]
* HAP48_0002260: ABC transporter substrate-binding protein [K15553]
* HAP48_0007270: ABC transporter substrate-binding protein [K15553]
* HAP48_0007465: ABC transporter substrate-binding protein [K15553]
* HAP48_0008465: sulfonate ABC transporter substrate-binding protein [K15553]
* HAP48_0008470: sulfonate ABC transporter substrate-binding protein [K15553]
* HAP48_0017290: aliphatic sulfonate ABC transporter substrate-binding protein [K15553]
* HAP48_0029395: ABC transporter substrate-binding protein [K15553]
* HAP48_0029400: ABC transporter substrate-binding protein [K15553]
* HAP48_0029425: ABC transporter substrate-binding protein [K15553]
* HAP48_0033295: ABC transporter substrate-binding protein [K15553]
* HAP48_0040250: ABC transporter substrate-binding protein [K15553]
* HAP48_0046070: ABC transporter substrate-binding protein [K15553]
* HAP48_0048455: aliphatic sulfonate ABC transporter substrate-binding protein [K15553]
* HAP48_0002290: ABC transporter permease [K15554]
* HAP48_0007455: ABC transporter permease [K15554]
* ssuC (HAP48_0008455): aliphatic sulfonate ABC transporter permease SsuC [K15554]
* HAP48_0017295: ABC transporter permease [K15554]
* HAP48_0029405: ABC transporter permease subunit [K15554]
* HAP48_0033290: ABC transporter permease [K15554]
* HAP48_0002295: ABC transporter ATP-binding protein [K15555; EC 7.6.2.14]
* HAP48_0007460: ABC transporter ATP-binding protein [K15555; EC 7.6.2.14]
* HAP48_0008450: ATP-binding cassette domain-containing protein [K15555; EC 7.6.2.14]
* HAP48_0017300: ABC transporter ATP-binding protein [K15555; EC 7.6.2.14]
* HAP48_0029410: ABC transporter ATP-binding protein [K15555; EC 7.6.2.14]
* HAP48_0033285: ABC transporter ATP-binding protein [K15555; EC 7.6.2.14]
* HAP48_0033855: cysteine synthase
* cysK (HAP48_0038780): cysteine synthase
* HAP48_0039800: cysteine synthase

Name of this pathway: Sulfur metabolism - Bradyrhizobium septentrionale
KEGG pathway bsep00920
Class: Metabolism > Energy metabolism

[Modules complete in this genome]
* Cysteine biosynthesis, serine => cysteine (M00021)
* Assimilatory sulfate reduction, sulfate => H2S (M00176)
* Sulfur oxidation, SOX system, thiosulfate => sulfate (M00595)
